Organism: Brachypodium distachyon
Source: PlantRegMap
Method: promoter scan with the factor's binding motif, no further support

Genes with the motif in their promoter (281):
Bradi1g06495, Bradi1g67757, Bradi5g21140, Bradi4g45100, Bradi2g07145, Bradi4g03360, Bradi1g36907, Bradi4g35890, Bradi3g32210, Bradi3g05555, Bradi1g20400, Bradi1g26300, Bradi2g36770, Bradi3g34127, Bradi1g52250, Bradi3g27090, Bradi3g04630, Bradi1g53060, Bradi1g66880, Bradi4g43900, Bradi3g30010, Bradi3g43270, Bradi1g56930, Bradi2g38170, Bradi1g26640,
Bradi1g03030, Bradi2g09110, Bradi1g56120, Bradi4g35580, Bradi5g10872, Bradi4g39530, Bradi5g16490, Bradi4g20539, Bradi4g31212, Bradi1g57302, Bradi2g51100, Bradi4g40130, Bradi1g22020, Bradi4g37670, Bradi2g17872, Bradi3g05665, Bradi1g68110, Bradi2g01108, Bradi1g78246, Bradi3g40147, Bradi3g34890, Bradi3g38970, Bradi1g58706, Bradi3g47490, Bradi1g43860,
Bradi1g19265, Bradi5g20009, Bradi3g37145, Bradi1g44137, Bradi3g04640, Bradi3g21640, Bradi3g08200, Bradi1g66100, Bradi1g04930, Bradi4g07213, Bradi4g10343, Bradi1g12630, Bradi1g55390, Bradi1g61030, Bradi3g55885, Bradi2g08330, Bradi1g06010, Bradi3g06260, Bradi1g73026, Bradi5g27260, Bradi3g58237, Bradi4g02260, Bradi2g12204, Bradi1g26810, Bradi1g35247,
Bradi1g47277, Bradi3g36250, Bradi1g32560, Bradi3g38450, Bradi3g51560, Bradi1g05198, Bradi2g37690, Bradi2g45810, Bradi2g39272, Bradi2g61150, Bradi2g09530, Bradi2g57360, Bradi3g10850, Bradi1g68476, Bradi1g12150, Bradi1g68375, Bradi1g57296, Bradi2g53027, Bradi2g52500, Bradi1g12727, Bradi4g39927, Bradi1g14986, Bradi1g07420, Bradi3g30340, Bradi3g03520,
Bradi3g41770, Bradi2g39230, Bradi3g16480, Bradi3g60830, Bradi1g19540, Bradi3g18900, Bradi5g22620, Bradi3g23180, Bradi4g03450, Bradi2g60990, Bradi4g31158, Bradi1g13787, Bradi3g42710, Bradi3g15945, Bradi4g16570, Bradi4g21552, Bradi2g04860, Bradi1g44293, Bradi1g49100, Bradi1g28380, Bradi3g54910, Bradi3g07130, Bradi3g55287, Bradi2g37480, Bradi3g40596,
Bradi2g11355, Bradi2g11942, Bradi1g04191, Bradi1g51990, Bradi2g02456, Bradi1g48030, Bradi3g37140, Bradi4g25476, Bradi2g27853, Bradi4g43360, Bradi2g00423, Bradi1g04957, Bradi1g24603, Bradi4g13770, Bradi3g02130, Bradi1g47107, Bradi4g34890, Bradi2g31500, Bradi1g44911, Bradi2g27860, Bradi4g08760, Bradi1g14493, Bradi5g17930, Bradi1g77530, Bradi1g14040,
Bradi5g24240, Bradi5g26961, Bradi2g41680, Bradi3g48281, Bradi3g07120, Bradi2g53500, Bradi5g15230, Bradi3g33120, Bradi3g43160, Bradi4g25717, Bradi2g00417, Bradi2g34930, Bradi1g64500, Bradi3g53190, Bradi1g77840, Bradi1g52187, Bradi3g50180, Bradi4g05882, Bradi3g26221, Bradi3g57890, Bradi5g05767, Bradi4g23622, Bradi1g73445, Bradi1g72811, Bradi5g08650,
Bradi1g23297, Bradi4g27940, Bradi4g32267, Bradi1g57285, Bradi4g36517, Bradi1g13990, Bradi3g51860, Bradi4g38490, Bradi1g21820, Bradi1g29830, Bradi2g01440, Bradi3g52697, Bradi1g76760, Bradi3g50435, Bradi5g01926, Bradi3g07390, Bradi5g09090, Bradi2g09870, Bradi4g33620, Bradi4g35190, Bradi4g09301, Bradi1g07885, Bradi2g48260, Bradi3g26930, Bradi1g38061,
Bradi4g35570, Bradi1g67330, Bradi2g02550, Bradi5g09750, Bradi1g13980, Bradi4g09900, Bradi1g22180, Bradi4g44440, Bradi1g25588, Bradi1g72740, Bradi5g20940, Bradi2g24080, Bradi4g33903, Bradi1g04120, Bradi1g41670, Bradi1g49630, Bradi1g64813, Bradi5g17150, Bradi4g35700, Bradi2g47560, Bradi1g04953, Bradi4g10433, Bradi3g56217, Bradi2g51610, Bradi4g35180,
Bradi1g42890, Bradi1g21907, Bradi4g23706, Bradi4g08640, Bradi1g75070, Bradi1g32770, Bradi3g42700, Bradi1g05162, Bradi3g21450, Bradi3g54840, Bradi3g56578, Bradi2g57180, Bradi5g11920, Bradi2g17660, Bradi1g08860, Bradi1g35930, Bradi1g35120, Bradi1g21660, Bradi2g50740, Bradi1g11101, Bradi2g51720, Bradi3g27663, Bradi1g33050, Bradi3g44391, Bradi5g00940,
Bradi1g08440, Bradi2g20510, Bradi2g41675, Bradi1g42510, Bradi2g54020, Bradi2g59830, Bradi2g54750, Bradi4g30297, Bradi1g42272, Bradi1g13060, Bradi4g25457, Bradi3g21150, Bradi3g49810, Bradi1g42850, Bradi3g51010, Bradi5g24096, Bradi3g38400, Bradi1g06110, Bradi2g36322, Bradi3g21463, Bradi1g31710, Bradi5g20500, Bradi2g03800, Bradi2g14147, Bradi2g60445,
Bradi5g15120, Bradi1g07120, Bradi2g06821, Bradi1g71517, Bradi3g57130, Bradi4g25204

Regulon: Bradi1g27170 targets
